RNA processing > spliceosome-mediated pre-mRNA splicing > MAC/NTC spliceosome-associated complex > associated components > component *(CWC22)
Solanum tuberosum, MapMan bin assignment (Mercator4 v7, UniTato)

Identifier: 15.1.5.2.8
Parent bin: RNA processing > spliceosome-mediated pre-mRNA splicing > MAC/NTC spliceosome-associated complex > associated components

Genes assigned to this bin (9):
Soltu.DM.03G030170 Soltu.DM.03G036910 Soltu.DM.04G034870 Soltu.DM.08G003020 Soltu.DM.08G003770 Soltu.DM.08G003840 Soltu.DM.08G003890 Soltu.DM.08G003930 Soltu.DM.08G004040
